Inositol phosphate metabolism in Bifidobacterium adolescentis ERR2230153
Subsystem of AGORA2 Bifidobacterium adolescentis ERR2230153, a genome-scale metabolic model of Bifidobacterium adolescentis ERR2230153, version 2.01. It holds 4 reactions and 2 genes.

1. Myo-inositol-1-phosphate isomerase, EC 5.5.1.4
   1D-myo-inositol 1-phosphate(2-) <-> D-Glucose 6-phosphate  (cytosol)
   Genes: ERR2230153.contigs.RAST.CDS.598
   MetaNetX MNXR69445

2. Myo-Inositol 1-Phosphatase, EC 3.1.3.25
   H2O + 1D-myo-inositol 1-phosphate(2-) -> myo-inositol + phosphate  (cytosol)
   Genes: ERR2230153.contigs.RAST.CDS.1321
   Rhea 27673; KEGG R01185; MetaNetX MNXR101570

3. Myo-Inositol 3-Phosphatase, EC 3.1.3.25
   H2O + 1D-myo-inositol 3-phosphate(2-) -> myo-inositol + phosphate  (cytosol)
   Genes: ERR2230153.contigs.RAST.CDS.1321
   Rhea 30742; KEGG R01187; MetaNetX MNXR101574

4. Myo-Inositol 4-Phosphatase, EC 3.1.3.25
   H2O + 1D-myo-inositol 4-phosphate(2-) -> myo-inositol + phosphate  (cytosol)
   Genes: ERR2230153.contigs.RAST.CDS.1321
   Rhea 30738; KEGG R01186; MetaNetX MNXR101579

Genes: ERR2230153.contigs.RAST.CDS.598, ERR2230153.contigs.RAST.CDS.1321